MapMan bin: Photosynthesis > photophosphorylation > chlororespiration > NADH dehydrogenase-like (NDH) complex > subcomplex B > component PnsB5/NDH18
Species: Spirodela polyrhiza
Database: MapMan bin assignment (PLAZA 5.0)
Identifier: 1.1.8.1.3.5
Parent bin: Photosynthesis > photophosphorylation > chlororespiration > NADH dehydrogenase-like (NDH) complex > subcomplex B

Genes assigned to this bin (1):
- Spipo2G0056100
